KBase model GCF_000092185.1, a genome-scale metabolic model of Thermosphaera aggregans DSM 11486: subsystems with one or two reactions
The model file names no subsystems; reactions are grouped by the subsystem or pathway that their identifiers have in BiGG, VMH, KEGG or MetaCyc, so a group may be only a fragment of its pathway.

Biosynthesis of siderophore group nonribosomal peptides
- H2O + Isochorismate → Pyruvate + 2,3-Dihydroxy-2,3-dihydrobenzoate in the cytosol. Isochorismate pyruvate-hydrolase (EC 3.3.2.1), encoded by TAGG_RS05370.

Lysine degradation
- L-Lysine + H+ → CO2 + Cadaverine in the cytosol. L-lysine carboxy-lyase (cadaverine-forming) (EC 4.1.1.18), encoded by TAGG_RS02525.
- 2-Oxo-6-aminocaproate → H2O + H+ + delta1-Piperideine-2-carboxylate in the cytosol. 6-Amino-2-oxohexanoate cyclation, no gene assigned.

Oxidative Phosphorylation
- 2 H+ [cytosol] + H2 [cytosol] + Ubiquinone-8 [cytosol] ⇌ 2 H+ [extracellular space] + Ubiquinol-8 [cytosol]. hydrogenase (ubiquinone-8: 2 protons) (EC 1.18.99.1), encoded by TAGG_RS00275 and TAGG_RS00270.
- 2 H+ [cytosol] + Nitrate [cytosol] + Ubiquinol-8 [cytosol] → H2O [cytosol] + 2 H+ [extracellular space] + Nitrite [cytosol] + Ubiquinone-8 [cytosol]. Nitrate reductase (Ubiquinol-8) (EC 1.7.99.4), no gene assigned.

(aminomethyl)phosphonate degradation
- H2O + PPi → 2 Phosphate + H+ in the cytosol. diphosphate phosphohydrolase (EC 3.6.1.1), encoded by ppa.

Cysteine Metabolism
- H2S2O3 + O-Acetyl-L-serine + trdrd → Acetate + H+ + Sulfite + L-Cysteine + trdox in the cytosol. O3-acetyl-L-serine:thiosulfate 2-amino-2-carboxyethyltransferase (reducing, L-cysteine-forming) (EC 2.5.1.47, 2.5.1.49), encoded by TAGG_RS06625 and TAGG_RS01225.

Transport, Vacuolar
- H2O [cytosol] → H2O [extracellular space]. H2Ot5, no gene assigned.

Cyanoamino acid metabolism
- L-Glutamate + L-3-Cyanoalanine ⇌ H2O + gamma-Glutamyl-beta-cyanoalanine in the cytosol. (5-Glutamyl)-peptide:amino-acid 5-glutamyltransferase (EC 2.3.2.2), encoded by TAGG_RS02980.

Peptidoglycan Metabolism
- ATP + NH3 + Undecaprenyl-diphospho-N-acetylmuramoyl-(N-acetylglucosamine)-L-alanyl-D-glutamyl-L-lysyl-D-alanyl-D-alanine → ADP + Phosphate + H+ + Undecaprenyl-diphospho-N-acetylmuramoyl-(N-acetylglucosamine)-L-alanyl-D-glutaminyl-L-lysyl-D-alanyl-D-alanine in the cytosol. Undecaprenyl-diphospho-N-acetylmuramoyl-(N-acetylglucosamine)- (EC 6.3.1.2), encoded by TAGG_RS02615.

Inositol phosphate metabolism
- Inositol 1-phosphate ⇌ D-glucose-6-phosphate in the cytosol. myo-Inositol-1-phosphate synthase, encoded by TAGG_RS03510.

Synthesis and degradation of ketone bodies
- H2O + Acetyl-CoA + Acetoacetyl-CoA → CoA + H+ + HMG-CoA in the cytosol. acetyl-CoA:acetoacetyl-CoA C-acetyltransferase (thioester-hydrolysing, carboxymethyl-forming) (EC 2.3.3.10, 4.1.3.5), encoded by TAGG_RS03460.
- Succinate + Acetoacetyl-CoA → Succinyl-CoA + Acetoacetate in the cytosol. succinyl-CoA:acetoacetate CoA-transferase (EC 2.8.3.5), no gene assigned.

Pyruvate metabolism
- H2O + ATP + Pyruvate → Phosphate + AMP + Phosphoenolpyruvate + 3 H+ in the cytosol. ATP:pyruvate,water phosphotransferase (EC 2.7.9.2), encoded by ppsA.
- H2O + CO2 + Phosphoenolpyruvate → Phosphate + Oxaloacetate + H+ in the cytosol. phosphate:oxaloacetate carboxy-lyase (adding phosphate;phosphoenolpyruvate-forming) (EC 4.1.1.31), no gene assigned.

Citrate cycle (TCA cycle)
- ATP + CoA + Succinate ⇌ ADP + Phosphate + Succinyl-CoA in the cytosol. Succinate:CoA ligase (ADP-forming) (EC 6.2.1.5), encoded by sucC and sucD.
- ATP + Pyruvate + H2CO3 → ADP + Phosphate + Oxaloacetate + H+ in the cytosol. Pyruvate:carbon-dioxide ligase (ADP-forming) (EC 6.4.1.1), no gene assigned.

Lipoic acid metabolism
- ATP + Lipoate ⇌ PPi + Lipoyl-AMP in the cytosol. ATP:lipoate adenylyltransferase (EC 2.7.7.63), encoded by TAGG_RS03885.

superpathway of chorismate metabolism
- H2O + GTP → Formate + H+ + 7,8-Dihydroneopterin 3'-triphosphate in the cytosol. GTP 7,8-8,9-dihydrolase (EC 3.5.4.16), encoded by TAGG_RS02945.
- 1-4-Dihydroxy-2-naphthoate + Farnesylfarnesylgeraniol → CO2 + PPi + 2-Demethylmenaquinol 8 in the cytosol. 1,4-dihydroxy-2-naphthoate octaprenyltransferase (EC 2.5.1.74), no gene assigned.

Oxidoreduction of electron transfer metabolites
- NADH [cytosol] + 4.5 H+ [cytosol] + Ubiquinone-8 [cytosol] ⇌ NAD [cytosol] + 3.5 H+ [extracellular space] + Ubiquinol-8 [cytosol]. NADH dehydrogenase (ubiquinone-8 & 3.5 protons) (EC 1.6.5.3), encoded by nuoB and TAGG_RS05130 and TAGG_RS05170 and TAGG_RS03115 and TAGG_RS05125 and TAGG_RS03110 and TAGG_RS03165 and TAGG_RS03105.

Glutathione metabolism
- H2O + GSH ⇌ L-Glutamate + Cys-Gly in the cytosol. glutathione gamma-glutamylaminopeptidase (EC 2.3.2.2, 3.4.19.13), encoded by TAGG_RS02980.
- H2O + Cys-Gly ⇌ Glycine + L-Cysteine in the cytosol. L-cysteinylglycine dipeptidase (EC 3.4.11.1, 3.4.11.2, 3.4.11.23), encoded by map or TAGG_RS05730 or TAGG_RS02435 or TAGG_RS02435.

Vitamin B6 metabolism
- H2O + 4-(Phosphonooxy)-threonine → Phosphate + 4-Hydroxy-L-threonine in the cytosol. O-Phospho-4-hydroxy-L-threonine phospho-lyase (adding water) (EC 4.2.3.1), encoded by TAGG_RS06420 and TAGG_RS02775.
- L-Glutamine + Glyceraldehyde3-phosphate + D-Ribulose5-phosphate → 3 H2O + Phosphate + Pyridoxal phosphate + L-Glutamate + H+ in the cytosol. Pyridoxal 5-phosphate synthase, encoded by pdxT or pdxS.

Propanoate metabolism
- ATP + CoA + Propionate ⇌ ADP + Phosphate + Propionyl-CoA in the cytosol. Propanoate:CoA ligase (ADP-forming) (EC 6.2.1.13), encoded by TAGG_RS00740 and TAGG_RS00735 and acs.
- CoA + 2-Oxobutyrate → Formate + Propionyl-CoA in the cytosol. propanoyl-CoA:formate C-propanoyltransferase (EC 2.3.1.-, 2.3.1.54), no gene assigned.

enterobacterial common antigen biosynthesis
- UDP-N-acetylglucosamine + Undecaprenylphosphate ⇌ UMP + Undecaprenyl diphospho N-acetyl-glucosamine in the cytosol. UDP-N-acetyl-D-glucosamine:undecaprenyl-phosphate N-acetyl-D-glucosamine phosphotransferase (EC 2.7.8.33), encoded by TAGG_RS01695.

Fatty acid elongation
- Acetyl-CoA + Butyryl-CoA ⇌ CoA + 3-Oxohexanoyl-CoA in the cytosol. butanoyl-CoA:acetyl-CoA C-butanoyltransferase (EC 2.3.1.16, 2.3.1.9), encoded by TAGG_RS02120.

Central Metabolism
- CO2 + H+ + Succinyl-CoA + Reducedferredoxin ⇌ CoA + 2-Oxoglutarate + Oxidizedferredoxin in the cytosol. 2-oxoglutarate synthase (rev) (EC 1.2.7.3), encoded by (TAGG_RS01970 and TAGG_RS06380) or TAGG_RS01980 or (TAGG_RS01975 and TAGG_RS06385).

Glycerolipid metabolism
- NAD + Glycerol ⇌ NADH + H+ + D-Glyceraldehyde in the cytosol. Glycerol:NAD+ oxidoreductase (EC 1.1.1.-, 1.1.1.1, 1.1.1.21), encoded by TAGG_RS04555.
- H2O + NAD + D-Glyceraldehyde → NADH + 2 H+ + Glycerate in the cytosol. D-Glyceraldehyde:NAD+ oxidoreductase (EC 1.2.1.3), encoded by TAGG_RS01170.

Channel-type facilitator
- H+ [extracellular space] + K+ [cytosol] ⇌ H+ [cytosol] + K+ [extracellular space]. potassium transport out via proton antiport (EC 2.A.37.-.-), encoded by TAGG_RS04780 or TAGG_RS04785.

Nucleotide Metabolism
- AMP + Triphosphate ⇌ ADP + PPi in the cytosol. adenylate kinase (Inorganic triphosphate), encoded by TAGG_RS03515.

arsenic detoxification (mammals)
- Arsenite [cytosol] ⇌ Arsenite [extracellular space]. arsenite transporter via uniport, encoded by TAGG_RS00660.

Fructose and mannose metabolism
- D-mannose-6-phosphate ⇌ D-Mannose1-phosphate in the cytosol. D-Mannose 6-phosphate 1,6-phosphomutase (EC 5.4.2.8), encoded by TAGG_RS01925 and TAGG_RS02305 and glmM.

Teichoic acid biosynthesis
- Isopentenyldiphosphate + all-trans-Hexaprenyl diphosphate → PPi + H+ + all-trans-Heptaprenyl diphosphate in the cytosol. trans-hexaprenyltranstransferase (EC 2.5.1.-, 2.5.1.30), no gene assigned.

Valine, leucine, and isoleucine metabolism
- NADH + H+ + Dimethylacryloyl-CoA → NAD + Isovaleryl-CoA in the cytosol. acyl-CoA dehydrogenase (isovaleryl-CoA) (EC 1.3.99.10), no gene assigned.

Carbon fixation in photosynthetic organisms
- D-fructose-6-phosphate + Glyceraldehyde3-phosphate → D-Xylulose5-phosphate + D-Erythrose4-phosphate in the cytosol. D-Fructose 6-phosphate:D-glyceraldehyde-3-phosphate glycolaldehyde transferase (EC 2.2.1.1), no gene assigned.

Nucleotides and nucleic acids
- CO2 + H2O2 + H+ + Allantoin → 2 H2O + O2 + Urate in the cytosol. uricase (EC 1.7.3.3), no gene assigned.

Lipid A-core biosynthesis (E. coli K-12)
- 3 H+ + kdo2-lipid a + ADP-L-glycero-D-manno-heptose → ADP + heptosyl-kdo2-lipidA in the cytosol. heptosyltransferase I (LPS core synthesis) (EC 2.4.-.-), no gene assigned.
- ADP-L-glycero-D-manno-heptose + heptosyl-kdo2-lipidA → ADP + heptosyl-heptosyl-kdo2-lipidA in the cytosol. heptosyltransferase II (LPS core synthesis) (EC 2.-.-.-), no gene assigned.

C5-Branched dibasic acid metabolism
- CoA + H+ + 2-Hydroxyglutarate → H2O + Glyoxalate + Propionyl-CoA in the cytosol. propanoyl-CoA:glyoxylate C-propanoyltransferase (thioester-hydrolysing, 2-carboxyethyl-forming) (EC 2.3.3.11), no gene assigned.

Valine, leucine and isoleucine biosynthesis
- 2,3-Dihydroxy-3-methylvalerate → H2O + 3MOP in the cytosol. (R)-2,3-Dihydroxy-3-methylpentanoate hydro-lyase (EC 4.2.1.9), no gene assigned.
- Pyruvate + H+ + 2-Oxobutyrate → CO2 + 2-Aceto-2-hydroxybutanoate in the cytosol. pyruvate:2-oxobutanoate acetaldehydetransferase (decarboxylating) (EC 2.2.1.6), no gene assigned.

L-lysine biosynthesis I
- Pyruvate + L-Aspartate4-semialdehyde → 2 H2O + H+ + Dihydrodipicolinate in the cytosol. L-Aspartate-4-semialdehyde hydro-lyase (adding pyruvate and cyclizing) (EC 4.2.1.52), no gene assigned.

1,3-propanediol biosynthesis (engineered)
- D-Glucose [extracellular space] + H+ [extracellular space] → D-Glucose [cytosol] + H+ [cytosol]. D-glucose transport in via proton symport, no gene assigned.

Biosynthesis of vancomycin group antibiotics
- CO2 + (S)-4-Hydroxymandelate → O2 + p-hydroxyphenylpyruvate in the cytosol. 4-hydroxyphenylpyruvate:oxygen oxidoreductase (decarboxylating) (EC 1.13.11.46), no gene assigned.

D-Alanine metabolism
- ATP + 2 D-Alanine → ADP + Phosphate + H+ + Ala-Ala in the cytosol. D-AlanineD-Alanine ligase (ADP-forming) (EC 6.3.2.4), no gene assigned.

Threonine and Lysine Metabolism
- NADPH + NH3 + 2 H+ + tetrahydrodipicolinate → NADP + meso-2,6-Diaminopimelate in the cytosol. diaminopimelate dehydrogenase, no gene assigned.

Fatty acid synthesis
- 8 H2O + 16 NADP + 7 CO2 + 7 ACP + Octadecanoyl-ACP → 16 NADPH + 15 H+ + Acetoacetyl-ACP + 7 Malonyl-acyl-carrierprotein- in the cytosol. Fatty acid biosynthesis (n-C18:0), no gene assigned.

Pentose and glucuronate interconversions
- ADP + H+ + D-Ribulose5-phosphate → ATP + D-Ribulose in the cytosol. ATP:D-ribulose 5-phosphotransferase (EC 2.7.1.16, 2.7.1.47), no gene assigned.

trehalose biosynthesis I
- UDP + Trehalose 6-phosphate → UDP-glucose + D-glucose-6-phosphate in the cytosol. UDPglucose:D-glucose-6-phosphate 1-alpha-D-glucosyltransferase (EC 2.4.1.15), no gene assigned.

superpathway of purines degradation in plants
- NH3 + Xanthosine → H2O + H+ + Guanosine in the cytosol. Guanosine aminohydrolase (EC 3.5.4.15), no gene assigned.

L-leucine degradation I
- NADH + CO2 + Isovaleryl-CoA → NAD + CoA + 4MOP in the cytosol. 4-methyl-2-oxopentanoate:NAD+ oxidoreductase (CoA-mehtylpropanoylating) (EC 1.2.1.25), no gene assigned.

superpathway of branched chain amino acid biosynthesis
- NADPH + H+ + 2-Aceto-2-hydroxybutanoate → NADP + 2,3-Dihydroxy-3-methylvalerate in the cytosol. ketol-acid reductoisomerase (2-Acetolactate) (EC 1.1.1.86), no gene assigned.

Aminobenzoate degradation
- CO2 + H2O2 + p-Hydroxybenzaldehyde → O2 + H+ + (S)-4-Hydroxymandelate in the cytosol. (S)-2-Hydroxy-2-(4-hydroxyphenyl)acetate:oxygen 1-oxidoreductase (EC 1.1.3.19), no gene assigned.
- NADP + CO2 + NH3 + Catechol → NADPH + O2 + 3 H+ + Anthranilate in the cytosol. Anthranilate,NADPH:oxygen oxidoreductase (1,2-hydroxylating, deaminating, decarboxylating) (EC 1.14.12.1), no gene assigned.

D-arabinose degradation II
- D-Ribulose → D-Arabinose in the cytosol. D-arabinose aldose-ketose-isomerase (EC 5.3.1.3), no gene assigned.

Proline Metabolism
- NADPH + L-Glutamate + 2 H+ → H2O + NADP + L-Glutamate5-semialdehyde in the cytosol. D1-pyrroline-5-carboxylate dehydrogenase, mitochondrial, no gene assigned.

Citric Acid Cycle
- Fumarate + 2-Demethylmenaquinol 8 → Succinate + 2-Demethylmenaquinone 8 in the cytosol. fumarate reductase (EC 1.3.99.1), no gene assigned.

L-glutamate degradation V (via hydroxyglutarate)
- NADH + 2-Oxoglutarate + H+ → NAD + 2-Hydroxyglutarate in the cytosol. rxn11732 (EC 1.1.1.95), no gene assigned.

formaldehyde assimilation I (serine pathway)
- Formaldehyde + Tetrahydrofolate → H2O + 5-10-Methylenetetrahydrofolate in the cytosol. formaldehyde thf binding, no gene assigned.

NAD de novo biosynthesis IV (anaerobic)
- L-Aspartate + Fumarate → Succinate + H+ + Iminoaspartate in the cytosol. L-aspartate : fumarate oxidoreductase (deaminating) (EC 1.4.3.16), no gene assigned.

Cell Envelope Biosynthesis
- ACP + tetradecenoate → H2O + Tetradecenoyl-ACP in the cytosol. fatty-acyl-ACP hydrolase (EC 3.1.2.14), no gene assigned.

Fatty acid activation
- PPi + AMP + Octadecenoyl-CoA → ATP + CoA + octadecenoate in the cytosol. fatty-acid--CoA ligase (octadecenoate), no gene assigned.